Nitrate reduction (assimilation) in Spirosoma pollinicola

Class: Nitrogen metabolism. Proteins placed by automatic annotation (unreviewed entries).

Other members. Genes: CWM47_11025 (A0A2K8YXF0)
